A KEGG organism pathway
Organism: Marinobacterium aestuarii (Prokaryotes > Bacteria > other Gammaproteobacteria > Marinobacterium)
Derived from the reference map by orthology, which does not show that the pathway is active here.

[Reaction sequence 1 (genes listed for only part of it)]
1. D-Mannose => D-Mannose 6-phosphate. Reaction R01326. No gene is listed for this step.
2. D-Mannose 6-phosphate <=> D-Mannose 1-phosphate (R01818, EC 5.4.2.8). Catalysed by phosphomannomutase: A8C75_15040.
3. D-Mannose 1-phosphate => GDP-mannose. GTP + D-Mannose 1-phosphate <=> Diphosphate + GDP-mannose (R00885, EC 2.7.7.13). Catalysed by mannose-1-phosphate guanylyltransferase: A8C75_04380.

[Further reactions]
D-Fructose => D-Fructose 6-phosphate. ATP + D-Fructose <=> ADP + D-Fructose 6-phosphate (R00760, EC 2.7.1.4). Catalysed by fructokinase: A8C75_11075.
D-Fructose 6-phosphate => D-Fructose 1,6-bisphosphate. ATP + D-Fructose 6-phosphate <=> ADP + D-Fructose 1,6-bisphosphate (R00756, EC 2.7.1.11). Catalysed by 6-phosphofructokinase 1: A8C75_19870.
D-Fructose 1,6-bisphosphate => D-Fructose 6-phosphate. D-Fructose 1,6-bisphosphate + H2O <=> D-Fructose 6-phosphate + Orthophosphate (R00762, EC 3.1.3.11). Catalysed by fructose-1,6-bisphosphatase I: A8C75_05555.
D-Fructose 1,6-bisphosphate <=> D-Glyceraldehyde 3-phosphate. D-Fructose 1,6-bisphosphate <=> Glycerone phosphate + D-Glyceraldehyde 3-phosphate (R01068, EC 4.1.2.13). Catalysed by fructose-bisphosphate aldolase, class I: A8C75_12535; fructose-bisphosphate aldolase, class II: A8C75_01525.
D-Glyceraldehyde 3-phosphate <=> Glycerone phosphate (R01015, EC 5.3.1.1). Catalysed by triosephosphate isomerase (TIM): A8C75_14585, A8C75_22280.
D-Fructose 1-phosphate <=> Glycerone phosphate + D-Glyceraldehyde (R02568, EC 4.1.2.13). Catalysed by fructose-bisphosphate aldolase, class I: A8C75_12535; fructose-bisphosphate aldolase, class II: A8C75_01525.
2-(alpha-D-Mannosyl)-3-phosphoglycerate => 2-O-(alpha-D-Mannosyl)-D-glycerate. 2-(alpha-D-Mannosyl)-3-phosphoglycerate + H2O <=> 2-O-(alpha-D-Mannosyl)-D-glycerate + Orthophosphate (R05790, EC 3.1.3.70). Catalysed by mannosyl-3-phosphoglycerate phosphatase: A8C75_02200.
Fructan => D-Fructose. Fructan(n+1) + H2O <=> D-Fructose + Fructan(n) (R00879, EC 3.2.1.80). Catalysed by fructan beta-fructosidase: A8C75_11035.
L-Rhamnose <=> L-Rhamnulose (R02437, EC 5.3.1.14). Catalysed by L-rhamnose isomerase / sugar isomerase: A8C75_14570.
2-Dehydro-3-deoxy-L-fuconate => 2,4-Diketo-3-deoxy-L-fuconate. 2-Dehydro-3-deoxy-L-fuconate + NAD+ <=> 2,4-Diketo-3-deoxy-L-fuconate + NADH + H+ (R10690, EC 1.1.1.434). Catalysed by 2-dehydro-3-deoxy-L-fuconate 4-dehydrogenase: A8C75_15905.
Mannitol <=> D-Fructose. Mannitol + NAD+ <=> D-Fructose + NADH + H+ (R00868, EC 1.1.1.67). Catalysed by mannitol 2-dehydrogenase: A8C75_01530, A8C75_14700.

[Compounds on the reference map, across all species]
D-Fructose 6-phosphate; D-Fructose; GDP-mannose; Glycerone phosphate; D-Glyceraldehyde 3-phosphate; D-Mannose; (S)-Lactate; L-Sorbose; alpha-D-Glucose; D-Mannose 6-phosphate; GDP-L-fucose; D-Fructose 1,6-bisphosphate; Mannitol; (S)-Lactaldehyde; Mannan; L-Rhamnose; D-Glyceraldehyde; D-Mannose 1-phosphate; D-Mannitol 1-phosphate; beta-D-Fructose 2,6-bisphosphate; D-Sorbitol; L-Rhamnulose; GDP-D-mannuronate; L-Fucose; D-Fructose 1-phosphate; Sorbitol 6-phosphate; L-Fuculose 1-phosphate; L-Rhamnulose 1-phosphate; GDP-4-dehydro-6-deoxy-D-mannose; Fructan; D-Allose; L-Fuconate; L-Fuculose; (Alginate)n; L-Rhamnonate; L-Rhamnofuranose; 1,4-beta-D-Mannan; Sorbose 1-phosphate; D-Allose 6-phosphate; GDP-6-deoxy-D-talose; L-Fucose 1-phosphate; L-Rhamnono-1,4-lactone; GDP-6-deoxy-D-mannose; beta-D-Fructose 2-phosphate; 2-Dehydro-3-deoxy-L-fuconate; 2-Dehydro-3-deoxy-L-rhamnonate; (beta-D-Mannuronate)n; Oligouronide with 4-deoxy-alpha-L-erythro-hex-4-enopyranuronosyl group; ADP-mannose; 2-(alpha-D-Mannosyl)-3-phosphoglycerate; 2-O-(alpha-D-Mannosyl)-D-glycerate; L-Fucono-1,5-lactone; D-Allulose 6-phosphate; 2,4-Diketo-3-deoxy-L-fuconate; beta-L-Fucopyranose

The pathway described above: Fructose and mannose metabolism - Marinobacterium aestuarii
KEGG pathway mars00051
Class: Metabolism > Carbohydrate metabolism

[Related pathways]
Glycolysis / Gluconeogenesis; Galactose metabolism; Ascorbate and aldarate metabolism; Amino sugar and nucleotide sugar metabolism; Pyruvate metabolism
